selenate reduction in Paragemmobacter aquarius
Subsystem of Gemmobacter-aquarius (paromita98/RECONSTRUCTION-OF-GENOME-SCALE-METABOLIC-MODEL), a genome-scale metabolic model of Paragemmobacter aquarius. It holds 3 reactions and 1 gene.

- ATP + Sulfate <-> PPi + APS in the cytosol. ATP:sulfate adenylyltransferase (EC 2.7.7.4), encoded by NZ_CP028918_1_3288138_3289211. KEGG R00529; MetaNetX MNXR104240.
- 2 GSH + APS -> H+ + Oxidized glutathione + AMP + Sulfite in the cytosol. AMP,sulfite:glutathione-disulfide oxidoreductase (adenosine-5'-phosphosulfate-forming) (EC 1.8.4.9), no gene assigned. KEGG R05717; MetaNetX MNXR100441.
- ATP + Selenate -> PPi + H+ + Adenylylselenate in the cytosol. ATP:selenate adenylyltransferase (EC 2.7.7.4), encoded by NZ_CP028918_1_3288138_3289211. KEGG R04929; MetaNetX MNXR109227.